Pathway: Flagellar assembly - Bifidobacterium catenulatum subsp. kashiwanohense JCM 15439 = DSM 21854
KEGG pathway bks02040
Organism: Bifidobacterium catenulatum subsp. kashiwanohense JCM 15439 = DSM 21854 (Prokaryotes > Bacteria > Actinomycetota > Bifidobacterium)
The steps and any description are KEGG's general ones. This genome's genes are matched to them by orthology.
Class: Cellular Processes > Cell motility

Genes:
BBKW_0779: putative amino acid ABC transporter substrate binding component [K02424]
BBKW_1324: RNA polymerase sigma factor RpoD [K03086]
